Adenosylcobalamin biosynthesis in Marinibacterium profundimaris

Class: Cofactor biosynthesis. Proteins placed by automatic annotation (unreviewed entries).

Sub-pathway: cob(II)yrinate a,c-diamide from precorrin-2 (aerobic route)
Step 9 of 10: hydrogenobyrinic acid a,c-diamide synthase (glutamine-hydrolyzing) (EC 6.3.5.9). Genes: cobB (ATO3_14790, A0A225NH14)
  hydrogenobyrinate + 2 L-glutamine + 2 ATP + 2 H2O = hydrogenobyrinate a,c-diamide + 2 L-glutamate + 2 ADP + 2 phosphate + 2 H(+) [RHEA:12544]

Sub-pathway: adenosylcobalamin from cob(II)yrinate a,c-diamide
Step 2 of 7: corrinoid adenosyltransferase (EC 2.5.1.17). Genes: ATO3_18245 (A0A225NJV6), ATO3_13680 (A0A225NKI0)
  2 cob(II)alamin + reduced [electron-transfer flavoprotein] + 2 ATP = 2 adenosylcob(III)alamin + 2 triphosphate + oxidized [electron-transfer flavoprotein] + 3 H(+) [RHEA:28671]
  2 cob(II)yrinate a,c diamide + reduced [electron-transfer flavoprotein] + 2 ATP = 2 adenosylcob(III)yrinate a,c-diamide + 2 triphosphate + oxidized [electron-transfer flavoprotein] + 3 H(+) [RHEA:11528]
Step 5 of 7: adenosylcobinamide-phosphate guanylyltransferase (EC 2.7.7.62); adenosylcobinamide kinase (EC 2.7.1.156). Genes: ATO3_11415 (A0A225NHT7)
  adenosylcob(III)inamide phosphate + GTP + H(+) = adenosylcob(III)inamide-GDP + diphosphate [RHEA:22712]
  adenosylcob(III)inamide + GTP = adenosylcob(III)inamide phosphate + GDP + H(+) [RHEA:15765]
  adenosylcob(III)inamide + ATP = adenosylcob(III)inamide phosphate + ADP + H(+) [RHEA:15769]
Step 7 of 7: adenosylcobinamide-GDP ribazoletransferase (EC 2.7.8.26). Genes: cobS (ATO3_21570, A0A225NK99)
  alpha-ribazole + adenosylcob(III)inamide-GDP = adenosylcob(III)alamin + GMP + H(+) [RHEA:16049]
  alpha-ribazole 5'-phosphate + adenosylcob(III)inamide-GDP = adenosylcob(III)alamin 5'-phosphate + GMP + H(+) [RHEA:23560]

Not placed at a step:
Other members. Genes: cobD (ATO3_18020, A0A225NF90), ATO3_14820 (A0A225NGZ7), cobH (ATO3_14825, A0A225NH86), ATO3_14810 (A0A225NHN0), ATO3_14815 (A0A225NIQ5), cobQ (ATO3_14855, A0A225NKX3), ATO3_14805 (A0A225NLN1), ATO3_14795 (A0A225NP92)
